Organism: Chitinilyticum piscinae. Proteins placed by automatic annotation (unreviewed entries).

Member: thymidylate synthase (EC 2.1.1.45). Genes: thyA (INR99_05050, A0A8J7FJJ2)
  dUMP + (6R)-5,10-methylene-5,6,7,8-tetrahydrofolate = 7,8-dihydrofolate + dTMP [RHEA:12104]

Pathway: dTTP biosynthesis (pyrimidine metabolism) in Chitinilyticum piscinae.
